Organism: Fusarium vanettenii 77-13-4. Proteins placed by automatic annotation (unreviewed entries).

Member: phosphatidyl-N-methylethanolamine N-methyltransferase (EC 2.1.1.71). Genes: NECHADRAFT_103763 (C7YM51)
  a 1,2-diacyl-sn-glycero-3-phospho-N-methylethanolamine + S-adenosyl-L-methionine = a 1,2-diacyl-sn-glycero-3-phospho-N,N-dimethylethanolamine + S-adenosyl-L-homocysteine + H(+) [RHEA:32735]
  a 1,2-diacyl-sn-glycero-3-phospho-N,N-dimethylethanolamine + S-adenosyl-L-methionine = a 1,2-diacyl-sn-glycero-3-phosphocholine + S-adenosyl-L-homocysteine + H(+) [RHEA:32739]

Pathway: phosphatidylcholine biosynthesis (phospholipid metabolism) in Fusarium vanettenii 77-13-4.
